Purine metabolism - Comamonas piscis
KEGG pathway cpis00230
Organism: Comamonas piscis (Prokaryotes > Bacteria > Betaproteobacteria > Comamonas)
The steps and any description are KEGG's general ones. This genome's genes are matched to them by orthology.
Only part of this genome's gene assignments is listed here.
Class: Metabolism > Nucleotide metabolism

De novo purine biosynthesis, PRPP + glutamine => IMP (module M00048, complete in this genome):
Step 1: 5-Phospho-alpha-D-ribose 1-diphosphate + L-Glutamine => 5-Phosphoribosylamine. 5-Phosphoribosylamine + Diphosphate + L-Glutamate <=> L-Glutamine + 5-Phospho-alpha-D-ribose 1-diphosphate + H2O (R01072, EC 2.4.2.14). Catalysed by amidophosphoribosyltransferase: purF (HS961_15915).
Step 2: 5-Phosphoribosylamine => 5'-Phosphoribosylglycinamide. ATP + 5-Phosphoribosylamine + Glycine <=> ADP + Orthophosphate + 5'-Phosphoribosylglycinamide (R04144, EC 6.3.4.13). Catalysed by phosphoribosylamine---glycine ligase: purD (HS961_13595).
Step 3: 5'-Phosphoribosylglycinamide => 5'-Phosphoribosyl-N-formylglycinamide. Reaction R04325 or R06974.
Step 4: 5'-Phosphoribosyl-N-formylglycinamide => 2-(Formamido)-N1-(5'-phosphoribosyl)acetamidine. ATP + 5'-Phosphoribosyl-N-formylglycinamide + L-Glutamine + H2O <=> ADP + Orthophosphate + 2-(Formamido)-N1-(5'-phosphoribosyl)acetamidine + L-Glutamate (R04463, EC 6.3.5.3). Catalysed by phosphoribosylformylglycinamidine synthase: purL (HS961_10015).
Step 5: 2-(Formamido)-N1-(5'-phosphoribosyl)acetamidine => Aminoimidazole ribotide. Reaction R04208.
Step 6: Aminoimidazole ribotide => 5-Carboxyamino-1-(5-phospho-D-ribosyl)imidazole. Reaction R07404.
Step 7: 5-Carboxyamino-1-(5-phospho-D-ribosyl)imidazole <=> 1-(5-Phospho-D-ribosyl)-5-amino-4-imidazolecarboxylate. Reaction R07405.
Step 8: 1-(5-Phospho-D-ribosyl)-5-amino-4-imidazolecarboxylate <=> 1-(5'-Phosphoribosyl)-5-amino-4-(N-succinocarboxamide)-imidazole. Reaction R04591.
Step 9: 1-(5'-Phosphoribosyl)-5-amino-4-(N-succinocarboxamide)-imidazole <=> 1-(5'-Phosphoribosyl)-5-amino-4-imidazolecarboxamide. 1-(5'-Phosphoribosyl)-5-amino-4-(N-succinocarboxamide)-imidazole <=> Fumarate + 1-(5'-Phosphoribosyl)-5-amino-4-imidazolecarboxamide (R04559, EC 4.3.2.2). Catalysed by adenylosuccinate lyase: purB (HS961_03835).
Step 10: 1-(5'-Phosphoribosyl)-5-amino-4-imidazolecarboxamide => 1-(5'-Phosphoribosyl)-5-formamido-4-imidazolecarboxamide. 10-Formyltetrahydrofolate + 1-(5'-Phosphoribosyl)-5-amino-4-imidazolecarboxamide <=> Tetrahydrofolate + 1-(5'-Phosphoribosyl)-5-formamido-4-imidazolecarboxamide (R04560, EC 2.1.2.3). Catalysed by phosphoribosylaminoimidazolecarboxamide formyltransferase / IMP cyclohydrolase: purH (HS961_06825).
Step 11: 1-(5'-Phosphoribosyl)-5-formamido-4-imidazolecarboxamide <=> IMP. IMP + H2O <=> 1-(5'-Phosphoribosyl)-5-formamido-4-imidazolecarboxamide (R01127, EC 3.5.4.10). Catalysed by phosphoribosylaminoimidazolecarboxamide formyltransferase / IMP cyclohydrolase: purH.

Adenine ribonucleotide biosynthesis, IMP => ADP,ATP (module M00049, complete in this genome):
Step 1: IMP => N6-(1,2-Dicarboxyethyl)-AMP. Reaction R01135.
Step 2: N6-(1,2-Dicarboxyethyl)-AMP => AMP. N6-(1,2-Dicarboxyethyl)-AMP <=> Fumarate + AMP (R01083, EC 4.3.2.2). Catalysed by adenylosuccinate lyase: purB.
Step 3: AMP <=> ADP. Reaction R00127 or R00333.
Step 4: ADP <=> ATP. ATP + NDP <=> ADP + Nucleoside triphosphate (R00331, EC 2.7.4.6). Catalysed by nucleoside-diphosphate kinase: ndk (HS961_11575).

Guanine ribonucleotide biosynthesis, IMP => GDP,GTP (module M00050, partly present):
Step 1: IMP => Xanthosine 5'-phosphate. Reaction R01130.
Step 2: Xanthosine 5'-phosphate => GMP. Reaction R01230 or R01231.
Step 3: GMP <=> GDP. ATP + GMP <=> ADP + GDP (R00332, EC 2.7.4.8). Catalysed by guanylate kinase: gmk (HS961_19415).
Step 4: GDP <=> GTP. ATP + GDP <=> ADP + GTP (R00330, EC 2.7.4.6). Catalysed by nucleoside-diphosphate kinase: ndk.

Guanine ribonucleotide degradation, GMP => Urate (module M00959, partly present):
Step 1: GMP => Guanosine. GMP + H2O <=> Guanosine + Orthophosphate (R01227, EC 3.1.3.5). Catalysed by 5'/3'-nucleotidase: surE (HS961_11545).
Step 2: Guanosine <=> Guanine. Reaction R02147.
Step 3: Guanine => Xanthine. Guanine + H2O <=> Xanthine + Ammonia (R01676, EC 3.5.4.3). Catalysed by guanine deaminase: guaD (HS961_08480).
Step 4: Xanthine => Urate. Reaction R02103 or R02107.

Further reactions:
* IMP => Inosine. IMP + H2O <=> Inosine + Orthophosphate (R01126, EC 3.1.3.5). Catalysed by 5'/3'-nucleotidase: surE.
* AMP => Adenosine. AMP + H2O <=> Adenosine + Orthophosphate (R00183, EC 3.1.3.5). Catalysed by 5'/3'-nucleotidase: surE.
* 5-Hydroxyisourate => 5-Hydroxy-2-oxo-4-ureido-2,5-dihydro-1H-imidazole-5-carboxylate. 5-Hydroxyisourate + H2O <=> 5-Hydroxy-2-oxo-4-ureido-2,5-dihydro-1H-imidazole-5-carboxylate (R06601, EC 3.5.2.17). Catalysed by 5-hydroxyisourate hydrolase: uraH (HS961_17950), uraH (HS961_18925).
* 5-Hydroxy-2-oxo-4-ureido-2,5-dihydro-1H-imidazole-5-carboxylate => (S)-Allantoin. 5-Hydroxy-2-oxo-4-ureido-2,5-dihydro-1H-imidazole-5-carboxylate <=> (S)-Allantoin + CO2 (R06604, EC 4.1.1.97). Catalysed by 2-oxo-4-hydroxy-4-carboxy-5-ureidoimidazoline decarboxylase: uraD (HS961_05210).
* (S)-Allantoin <=> Allantoate. (S)-Allantoin + H2O <=> Allantoate (R02425, EC 3.5.2.5). Catalysed by allantoinase: puuE (HS961_18935).
* 1-(5'-Phosphoribosyl)-5-amino-4-imidazolecarboxamide <=> 5-Amino-4-imidazolecarboxyamide. 1-(5'-Phosphoribosyl)-5-amino-4-imidazolecarboxamide + Diphosphate <=> 5-Amino-4-imidazolecarboxyamide + 5-Phospho-alpha-D-ribose 1-diphosphate (R04378, EC 2.4.2.7). Catalysed by adenine phosphoribosyltransferase: HS961_03205.
* dADP <=> dATP. ATP + dADP <=> ADP + dATP (R01137, EC 2.7.4.6). Catalysed by nucleoside-diphosphate kinase: ndk.
* dAMP <=> Deoxyadenosine. dAMP + H2O <=> Deoxyadenosine + Orthophosphate (R02088, EC 3.1.3.5). Catalysed by 5'/3'-nucleotidase: surE.
* AMP <=> Adenine. AMP + Diphosphate <=> Adenine + 5-Phospho-alpha-D-ribose 1-diphosphate (R00190, EC 2.4.2.7). Catalysed by adenine phosphoribosyltransferase: HS961_03205.
* Adenosine <=> AMP. ATP + Adenosine <=> ADP + AMP (R00185, EC 2.7.1.20). Catalysed by adenosine kinase: HS961_21725.
* Xanthosine 5'-phosphate => Xanthosine. Xanthosine 5'-phosphate + H2O <=> Xanthosine + Orthophosphate (R02719, EC 3.1.3.5). Catalysed by 5'/3'-nucleotidase: surE.
* Urea => HCO3- + Ammonia. Urea + 2 H2O <=> HCO3- + 2 Ammonia (R13420, EC 3.5.1.5). Catalysed by urease subunit alpha: ureC (HS961_07290).
* P1,P4-Bis(5'-adenosyl)tetraphosphate => ADP. P1,P4-Bis(5'-adenosyl)tetraphosphate + H2O <=> 2 ADP (R00125, EC 3.6.1.41). Catalysed by bis(5'-nucleosyl)-tetraphosphatase (symmetrical): HS961_08500.
* dGDP <=> dGTP. ATP + dGDP <=> ADP + dGTP (R01857, EC 2.7.4.6). Catalysed by nucleoside-diphosphate kinase: ndk.
* dGMP <=> Deoxyguanosine. dGMP + H2O <=> Deoxyguanosine + Orthophosphate (R01968, EC 3.1.3.5). Catalysed by 5'/3'-nucleotidase: surE.
* dGMP <=> dGDP. ATP + dGMP <=> ADP + dGDP (R02090, EC 2.7.4.8). Catalysed by guanylate kinase: gmk.
* N6-Succino-2-amino-2'-deoxyadenylate => dZMP. N6-Succino-2-amino-2'-deoxyadenylate <=> dZMP + Fumarate (R12851, EC 4.3.2.2). Catalysed by adenylosuccinate lyase: purB.
* dZMP => dZDP. dZMP + ATP <=> dZDP + ADP (R12852, EC 2.7.4.8). Catalysed by guanylate kinase: gmk.
* dZDP => dZTP. dZDP + ATP <=> dZTP + ADP (R12853, EC 2.7.4.6). Catalysed by nucleoside-diphosphate kinase: ndk.
* IDP <=> ITP. ATP + IDP <=> ADP + ITP (R00722, EC 2.7.4.6). Catalysed by nucleoside-diphosphate kinase: ndk.
* dIDP <=> dITP. ATP + dIDP <=> ADP + dITP (R03530, EC 2.7.4.6). Catalysed by nucleoside-diphosphate kinase: ndk.
* 3'-AMP => Adenosine. 3'-AMP + H2O <=> Adenosine + Orthophosphate (R01562, EC 3.1.3.6). Catalysed by 5'/3'-nucleotidase: surE.
* Guanosine 3'-phosphate => Guanosine. Guanosine 3'-phosphate + H2O <=> Guanosine + Orthophosphate (R02148, EC 3.1.3.6). Catalysed by 5'/3'-nucleotidase: surE.
* Sulfate => Adenylyl sulfate. ATP + Sulfate <=> Diphosphate + Adenylyl sulfate (R00529, EC 2.7.7.4). Catalysed by sulfate adenylyltransferase subunit 2: cysD (HS961_14635).
* Adenylyl sulfate => 3'-Phosphoadenylyl sulfate. ATP + Adenylyl sulfate <=> ADP + 3'-Phosphoadenylyl sulfate (R00509, EC 2.7.1.25). Catalysed by adenylylsulfate kinase: cysC (HS961_01095).

Modules complete in this genome:
* De novo purine biosynthesis, PRPP + glutamine => IMP (M00048)
* Adenine ribonucleotide biosynthesis, IMP => ADP,ATP (M00049)
